A KEGG organism pathway
Organism: Devosia rhizosphaerae (Prokaryotes > Bacteria > Alphaproteobacteria > Devosia)
The steps and any description are KEGG's general ones. This genome's genes are matched to them by orthology.
Only part of this genome's gene assignments is listed here.

Genes:
- ligA (QOV41_07135): DNA ligase (NAD+) [K01972; EC 6.5.1.2]
- polA (QOV41_18650): DNA polymerase I [K02335; EC 2.7.7.7]
- uvrA (QOV41_11730): excinuclease ABC subunit A [K03701]

Name of this pathway: Nucleotide excision repair - Devosia rhizosphaerae
KEGG pathway dri03420
Class: Genetic Information Processing > Replication and repair

Nucleotide excision repair (NER) is a mechanism to recognize and repair bulky DNA damage caused by compounds, environmental carcinogens, and exposure to UV-light. In humans hereditary defects in the NER pathway are linked to at least three diseases: xeroderma pigmentosum (XP), Cockayne syndrome (CS), and trichothiodystrophy (TTD). The repair of damaged DNA involves at least 30 polypeptides within two different sub-pathways of NER known as transcription-coupled repair (TCR-NER) and global genome repair (GGR-NER). TCR refers to the expedited repair of lesions located in the actively transcribed strand of genes by RNA polymerase II (RNAP II). In GGR-NER the first step of damage recognition involves XPC-hHR23B complex together with XPE complex (in prokaryotes, uvrAB complex). The following steps of GGR-NER and TCR-NER are similar.
